AMP biosynthesis via de novo pathway in Anaerotignum neopropionicum

Class: Purine metabolism. Proteins placed by automatic annotation (unreviewed entries).

Sub-pathway: AMP from IMP
Step 1 of 2: adenylosuccinate synthase (EC 6.3.4.4). Genes: purA (CLNEO_15770, A0A136WEX7)
  IMP + L-aspartate + GTP = N(6)-(1,2-dicarboxyethyl)-AMP + GDP + phosphate + 2 H(+) [RHEA:15753]
Step 2 of 2: adenylosuccinate lyase (EC 4.3.2.2). Genes: purB (CLNEO_22880, A0A136WCZ1)
  (2S)-2-[5-amino-1-(5-phospho-beta-D-ribosyl)imidazole-4-carboxamido]succinate = 5-amino-1-(5-phospho-beta-D-ribosyl)imidazole-4-carboxamide + fumarate [RHEA:23920]
  N(6)-(1,2-dicarboxyethyl)-AMP = fumarate + AMP [RHEA:16853]
